L-threonine biosynthesis in Lachnospira multipara

Class: Amino-acid biosynthesis. Proteins placed by automatic annotation (unreviewed entries).

Sub-pathway: L-threonine from L-aspartate
Step 1 of 5: aspartate kinase (EC 2.7.2.4). Genes: SAMN05216537_12219 (A0A1H5X5C6)
  L-aspartate + ATP = 4-phospho-L-aspartate + ADP [RHEA:23776]
Step 3 of 5: homoserine dehydrogenase (EC 1.1.1.3). Genes: SAMN05216537_12218 (A0A1H5X5A6)
  L-homoserine + NADP(+) = L-aspartate 4-semialdehyde + NADPH + H(+) [RHEA:15761]
